Peptidoglycan biosynthesis in Hyphomonas chukchiensis

Class: Cell wall biogenesis. Proteins placed by automatic annotation (unreviewed entries).

Member: D-alanine--D-alanine ligase (EC 6.3.2.4). Genes: ddl (HY30_01235, A0A062UNV3)
  2 D-alanine + ATP = D-alanyl-D-alanine + ADP + phosphate + H(+) [RHEA:11224]
Member: UDP-N-acetylmuramate dehydrogenase (EC 1.3.1.98). Genes: murB (HY30_01225, A0A062UG83)
  UDP-N-acetyl-alpha-D-muramate + NADP(+) = UDP-N-acetyl-3-O-(1-carboxyvinyl)-alpha-D-glucosamine + NADPH + H(+) [RHEA:12248]
Member: glutamate racemase (EC 5.1.1.3). Genes: murI (HY30_01130, A0A062UM27)
  L-glutamate = D-glutamate [RHEA:12813]
Member: UDP-N-acetylmuramoyl-L-alanine--D-glutamate ligase (EC 6.3.2.9). Genes: murD (HY30_06550, A0A062UGE1)
  UDP-N-acetyl-alpha-D-muramoyl-L-alanine + D-glutamate + ATP = UDP-N-acetyl-alpha-D-muramoyl-L-alanyl-D-glutamate + ADP + phosphate + H(+) [RHEA:16429]
Member: UDP-N-acetylglucosamine 1-carboxyvinyltransferase (EC 2.5.1.7). Genes: murA (HY30_04285, A0A062UIX3)
  phosphoenolpyruvate + UDP-N-acetyl-alpha-D-glucosamine = UDP-N-acetyl-3-O-(1-carboxyvinyl)-alpha-D-glucosamine + phosphate [RHEA:18681]
Member: UDP-N-acetylmuramate--L-alanine ligase (EC 6.3.2.8). Genes: murC (HY30_06570, A0A062UEN5)
  UDP-N-acetyl-alpha-D-muramate + L-alanine + ATP = UDP-N-acetyl-alpha-D-muramoyl-L-alanine + ADP + phosphate + H(+) [RHEA:23372]
Member: UDP-N-acetylmuramoyl-L-alanyl-D-glutamate--2,6-diaminopimelate ligase (EC 6.3.2.13). Genes: murE (HY30_06535, A0A062UKY3)
  UDP-N-acetyl-alpha-D-muramoyl-L-alanyl-D-glutamate + meso-2,6-diaminopimelate + ATP = UDP-N-acetyl-alpha-D-muramoyl-L-alanyl-gamma-D-glutamyl-meso-2,6-diaminopimelate + ADP + phosphate + H(+) [RHEA:23676]
Member: peptidoglycan glycosyltransferase (EC 2.4.99.28). Genes: mtgA (HY30_06055, A0A062U8P0), HY30_13595 (A0A062UK53), HY30_03885 (A0A062UQ12), HY30_01165 (A0A062URU3)
  [GlcNAc-(1->4)-Mur2Ac(oyl-L-Ala-gamma-D-Glu-L-Lys-D-Ala-D-Ala)](n)-di-trans,octa-cis-undecaprenyl diphosphate + beta-D-GlcNAc-(1->4)-Mur2Ac(oyl-L-Ala-gamma-D-Glu-L-Lys-D-Ala-D-Ala)-di-trans,octa-cis-undecaprenyl diphosphate = [GlcNAc-(1->4)-Mur2Ac(oyl-L-Ala-gamma-D-Glu-L-Lys-D-Ala-D-Ala)](n+1)-di-trans,octa-cis-undecaprenyl diphosphate + di-trans,octa-cis-undecaprenyl diphosphate + H(+) [RHEA:23708]
Member: UDP-N-acetylmuramoyl-tripeptide--D-alanyl-D-alanine ligase (EC 6.3.2.10). Genes: murF (HY30_06540, A0A062U8U7)
  D-alanyl-D-alanine + UDP-N-acetyl-alpha-D-muramoyl-L-alanyl-gamma-D-glutamyl-meso-2,6-diaminopimelate + ATP = UDP-N-acetyl-alpha-D-muramoyl-L-alanyl-gamma-D-glutamyl-meso-2,6-diaminopimeloyl-D-alanyl-D-alanine + ADP + phosphate + H(+) [RHEA:28374]
Member: phospho-N-acetylmuramoyl-pentapeptide-transferase (EC 2.7.8.13). Genes: mraY (HY30_06545, A0A062UEN1)
  UDP-N-acetyl-alpha-D-muramoyl-L-alanyl-gamma-D-glutamyl-meso-2,6-diaminopimeloyl-D-alanyl-D-alanine + di-trans,octa-cis-undecaprenyl phosphate = di-trans,octa-cis-undecaprenyl diphospho-N-acetyl-alpha-D-muramoyl-L-alanyl-D-glutamyl-meso-2,6-diaminopimeloyl-D-alanyl-D-alanine + UMP [RHEA:28386]
Member: undecaprenyldiphospho-muramoylpentapeptide beta-N-acetylglucosaminyltransferase (EC 2.4.1.227). Genes: murG (HY30_06560, A0A062UKY8)
  di-trans,octa-cis-undecaprenyl diphospho-N-acetyl-alpha-D-muramoyl-L-alanyl-D-glutamyl-meso-2,6-diaminopimeloyl-D-alanyl-D-alanine + UDP-N-acetyl-alpha-D-glucosamine = di-trans,octa-cis-undecaprenyl diphospho-[N-acetyl-alpha-D-glucosaminyl-(1->4)]-N-acetyl-alpha-D-muramoyl-L-alanyl-D-glutamyl-meso-2,6-diaminopimeloyl-D-alanyl-D-alanine + UDP + H(+) [RHEA:31227]
Other members. Genes: HY30_08530 (A0A062UBX4), murJ (HY30_00475, A0A062UNH2)
